Organism: Flexibacter flexilis DSM 6793. Proteins placed by automatic annotation (unreviewed entries).

Sub-pathway: L-homocysteine from S-adenosyl-L-homocysteine
Step 1 of 1: adenosylhomocysteinase (EC 3.13.2.1). Genes: ahcY (SAMN05421780_10183, A0A1I1DC51)
  S-adenosyl-L-homocysteine + H2O = L-homocysteine + adenosine [RHEA:21708]

Pathway: L-homocysteine biosynthesis (amino-acid biosynthesis) in Flexibacter flexilis DSM 6793.
